# Protein biosynthesis > ribosome biogenesis > small ribosomal subunit (SSU) > SSU proteome > component RPS23

Organism: Davidia involucrata
Source: MapMan bin assignment (PLAZA 5.0)

Genes assigned to this bin (5):
- Dinv11810
- Dinv31343
- Dinv32803
- Dinv35710
- Dinv37253

Identifier: 17.1.3.1.24
Parent bin: Protein biosynthesis > ribosome biogenesis > small ribosomal subunit (SSU) > SSU proteome
